Organism: Burkholderia singularis. Proteins placed by automatic annotation (unreviewed entries).

Sub-pathway: IMP from 5-formamido-1-(5-phospho-D-ribosyl)imidazole-4-carboxamide
Step 1 of 1: IMP cyclohydrolase (EC 3.5.4.10); phosphoribosylaminoimidazolecarboxamide formyltransferase (EC 2.1.2.3). Genes: purH (WS67_10560, A0A118DPH4)
  IMP + H2O = 5-formamido-1-(5-phospho-D-ribosyl)imidazole-4-carboxamide [RHEA:18445]
  (6R)-10-formyltetrahydrofolate + 5-amino-1-(5-phospho-beta-D-ribosyl)imidazole-4-carboxamide = 5-formamido-1-(5-phospho-D-ribosyl)imidazole-4-carboxamide + (6S)-5,6,7,8-tetrahydrofolate [RHEA:22192]

Sub-pathway: N(1)-(5-phospho-D-ribosyl)glycinamide from 5-phospho-alpha-D-ribose 1-diphosphate
Step 1 of 2: amidophosphoribosyltransferase (EC 2.4.2.14). Genes: purF (WS67_08040, A0A103E5U2)
  5-phospho-beta-D-ribosylamine + L-glutamate + diphosphate = 5-phospho-alpha-D-ribose 1-diphosphate + L-glutamine + H2O [RHEA:14905]
Step 2 of 2: phosphoribosylamine--glycine ligase (EC 6.3.4.13). Genes: purD (WS67_00400, A0A118DQK8)
  5-phospho-beta-D-ribosylamine + glycine + ATP = N(1)-(5-phospho-beta-D-ribosyl)glycinamide + ADP + phosphate + H(+) [RHEA:17453]

Sub-pathway: N(2)-formyl-N(1)-(5-phospho-D-ribosyl)glycinamide from N(1)-(5-phospho-D-ribosyl)glycinamide (10-formyl THF route)
Step 1 of 1: phosphoribosylglycinamide formyltransferase 1 (EC 2.1.2.2). Genes: purN (WS67_23165, A0A103DVY6)
  N(1)-(5-phospho-beta-D-ribosyl)glycinamide + (6R)-10-formyltetrahydrofolate = N(2)-formyl-N(1)-(5-phospho-beta-D-ribosyl)glycinamide + (6S)-5,6,7,8-tetrahydrofolate + H(+) [RHEA:15053]

Sub-pathway: N(2)-formyl-N(1)-(5-phospho-D-ribosyl)glycinamide from N(1)-(5-phospho-D-ribosyl)glycinamide (formate route)
Step 1 of 1: phosphoribosylglycinamide formyltransferase 2 (EC 6.3.1.21). Genes: purT (WS67_00260, A0A103E7E0)
  N(1)-(5-phospho-beta-D-ribosyl)glycinamide + formate + ATP = N(2)-formyl-N(1)-(5-phospho-beta-D-ribosyl)glycinamide + ADP + phosphate + H(+) [RHEA:24829]

Sub-pathway: 5-amino-1-(5-phospho-D-ribosyl)imidazole from N(2)-formyl-N(1)-(5-phospho-D-ribosyl)glycinamide
Step 1 of 2: phosphoribosylformylglycinamidine synthase (EC 6.3.5.3). Genes: purL (WS67_04615, A0A103E6W9)
  N(2)-formyl-N(1)-(5-phospho-beta-D-ribosyl)glycinamide + L-glutamine + ATP + H2O = 2-formamido-N(1)-(5-O-phospho-beta-D-ribosyl)acetamidine + L-glutamate + ADP + phosphate + H(+) [RHEA:17129]
Step 2 of 2: phosphoribosylformylglycinamidine cyclo-ligase (EC 6.3.3.1). Genes: purM (WS67_04475, A0A118DQI3)
  2-formamido-N(1)-(5-O-phospho-beta-D-ribosyl)acetamidine + ATP = 5-amino-1-(5-phospho-beta-D-ribosyl)imidazole + ADP + phosphate + H(+) [RHEA:23032]

Sub-pathway: 5-amino-1-(5-phospho-D-ribosyl)imidazole-4-carboxylate from 5-amino-1-(5-phospho-D-ribosyl)imidazole (N5-CAIR route)
Step 1 of 2: 5-(carboxyamino)imidazole ribonucleotide synthase (EC 6.3.4.18). Genes: purK (WS67_23680, A0A124P7Y6)
  5-amino-1-(5-phospho-beta-D-ribosyl)imidazole + hydrogencarbonate + ATP = 5-carboxyamino-1-(5-phospho-D-ribosyl)imidazole + ADP + phosphate + 2 H(+) [RHEA:19317]
Step 2 of 2: 5-(carboxyamino)imidazole ribonucleotide mutase (EC 5.4.99.18). Genes: purE (WS67_23685, A0A103DW47)
  5-carboxyamino-1-(5-phospho-D-ribosyl)imidazole + H(+) = 5-amino-1-(5-phospho-D-ribosyl)imidazole-4-carboxylate [RHEA:13193]

Sub-pathway: 5-amino-1-(5-phospho-D-ribosyl)imidazole-4-carboxamide from 5-amino-1-(5-phospho-D-ribosyl)imidazole-4-carboxylate
Step 1 of 2: phosphoribosylaminoimidazolesuccinocarboxamide synthase (EC 6.3.2.6). Genes: purC (WS67_23690, A0A103DVW3)
  5-amino-1-(5-phospho-D-ribosyl)imidazole-4-carboxylate + L-aspartate + ATP = (2S)-2-[5-amino-1-(5-phospho-beta-D-ribosyl)imidazole-4-carboxamido]succinate + ADP + phosphate + 2 H(+) [RHEA:22628]
Step 2 of 2: adenylosuccinate lyase (EC 4.3.2.2). Genes: WS67_10415 (A0A103E430)
  (2S)-2-[5-amino-1-(5-phospho-beta-D-ribosyl)imidazole-4-carboxamido]succinate = 5-amino-1-(5-phospho-beta-D-ribosyl)imidazole-4-carboxamide + fumarate [RHEA:23920]
  N(6)-(1,2-dicarboxyethyl)-AMP = fumarate + AMP [RHEA:16853]

Sub-pathway: formate from 10-formyl-5,6,7,8-tetrahydrofolate
Step 1 of 1: formyltetrahydrofolate deformylase (EC 3.5.1.10). Genes: purU (WS67_15600, A0A118DNV7)
  (6R)-10-formyltetrahydrofolate + H2O = (6S)-5,6,7,8-tetrahydrofolate + formate + H(+) [RHEA:19833]

Pathway: IMP biosynthesis via de novo pathway (purine metabolism) in Burkholderia singularis.
